Glutathione metabolism in Amycolatopsis keratiniphila

Class: Sulfur metabolism. Proteins placed by automatic annotation (unreviewed entries).

Member: gamma-glutamyltransferase (EC 2.3.2.2); glutathione gamma-glutamate hydrolase (EC 3.4.19.13). Genes: ggt (AORI_2754, R4SYU2)
  an N-terminal (5-L-glutamyl)-[peptide] + an alpha-amino acid = 5-L-glutamyl amino acid + an N-terminal L-alpha-aminoacyl-[peptide] [RHEA:23904]
  an S-substituted glutathione + H2O = an S-substituted L-cysteinylglycine + L-glutamate [RHEA:59468]
  glutathione + H2O = L-cysteinylglycine + L-glutamate [RHEA:28807]
